Tricarboxylic acid cycle in Sphingomonas melonis TY

Class: Carbohydrate metabolism. Proteins placed by automatic annotation (unreviewed entries).

Sub-pathway: isocitrate from oxaloacetate
Step 1 of 2: citrate synthase (unknown stereospecificity) (EC 2.3.3.16); citrate (Si)-synthase (EC 2.3.3.1). Genes: gltA (AVM11_00810, A0A154NAW0)
  oxaloacetate + acetyl-CoA + H2O = citrate + CoA + H(+) [RHEA:16845]
Step 1 of 2: citrate synthase (unknown stereospecificity) (EC 2.3.3.16); citrate (Si)-synthase (EC 2.3.3.1); 2-methylcitrate synthase (EC 2.3.3.5). Genes: AVM11_14520 (A0A175Y674)
  oxaloacetate + acetyl-CoA + H2O = citrate + CoA + H(+) [RHEA:16845]
  propanoyl-CoA + oxaloacetate + H2O = (2S,3S)-2-methylcitrate + CoA + H(+) [RHEA:23780]
Step 2 of 2: aconitate hydratase (EC 4.2.1.3); 2-methylisocitrate dehydratase (EC 4.2.1.99). Genes: AVM11_07580 (A0A175Y1K1)
  citrate = D-threo-isocitrate [RHEA:10336]
  (2S,3R)-3-hydroxybutane-1,2,3-tricarboxylate = 2-methyl-cis-aconitate + H2O [RHEA:17941]

Sub-pathway: succinate from succinyl-CoA (ligase route)
Step 1 of 1: succinate--CoA ligase (ADP-forming) (EC 6.2.1.5); succinate--CoA ligase (GDP-forming) (EC 6.2.1.4). Genes: sucD (AVM11_02940, A0A154NBK6)
  succinate + ATP + CoA = succinyl-CoA + ADP + phosphate [RHEA:17661]
  GTP + succinate + CoA = succinyl-CoA + GDP + phosphate [RHEA:22120]
Step 1 of 1: succinate--CoA ligase (ADP-forming) (EC 6.2.1.5); succinate--CoA ligase (GDP-forming) (EC 6.2.1.4); malate--CoA ligase (EC 6.2.1.9). Genes: sucC (AVM11_04005, A0A175Y512)
  succinate + ATP + CoA = succinyl-CoA + ADP + phosphate [RHEA:17661]
  GTP + succinate + CoA = succinyl-CoA + GDP + phosphate [RHEA:22120]
  (S)-malate + ATP + CoA = (S)-malyl-CoA + ADP + phosphate [RHEA:26193]

Sub-pathway: fumarate from succinate (eukaryal route)
Step 1 of 1: succinate dehydrogenase (EC 1.3.5.1). Genes: AVM11_02970 (A0A154NC89), AVM11_17745 (A0A175Y2W6)
  a quinone + succinate = fumarate + a quinol [RHEA:40523]

Sub-pathway: (S)-malate from fumarate
Step 1 of 1: fumarate hydratase (EC 4.2.1.2). Genes: fumC (AVM11_12685, A0A175Y7D3)
  (S)-malate = fumarate + H2O [RHEA:12460]

Not placed at a step:
Other members. Genes: AVM11_17740 (A0A175Y2M6)
